Glycine biosynthesis in Kluyvera genomosp. 2

Class: Amino-acid biosynthesis. Proteins placed by automatic annotation (unreviewed entries).

Sub-pathway: glycine from L-serine
Step 1 of 1: glycine hydroxymethyltransferase (EC 2.1.2.1). Genes: glyA (C8256_00240, A0A2T2Y7F9)
  (6R)-5,10-methylene-5,6,7,8-tetrahydrofolate + glycine + H2O = (6S)-5,6,7,8-tetrahydrofolate + L-serine [RHEA:15481]
